MapMan bin: Protein biosynthesis > ribosome biogenesis > rRNA biosynthesis > rRNA transcription > rDNA transcriptional regulator (NOF1)
Species: Malus domestica
Database: MapMan bin assignment (PLAZA 5.0)
Identifier: 17.1.1.1.2
Parent bin: Protein biosynthesis > ribosome biogenesis > rRNA biosynthesis > rRNA transcription

Genes assigned to this bin (2):
- MD03G1036400
- MD13G1251200
